Pathway: Oxidative phosphorylation - Streptococcus oralis
KEGG pathway sor00190
Organism: Streptococcus oralis (Prokaryotes > Bacteria > Bacilli > Streptococcus)
Genes are placed on KEGG's reference pathway by orthology. The organism may not use every step.
Class: Metabolism > Energy metabolism

[Genes]
* atpA (SOR_1123): proton-translocating ATPase, F1 sector,alpha-subunit [K02111; EC 7.1.2.2, 7.2.2.1]
* atpD (SOR_1121): proton-translocating ATPase, F1 sector,beta-subunit [K02112; EC 7.1.2.2, 7.2.2.1]
* atpG (SOR_1122): proton-translocating ATPase, F1 sector,gamma-subunit [K02115]
* atpH (SOR_1124): proton-translocating ATPase, subunit delta [K02113]
* atpC (SOR_1120): proton-translocating ATPase, F1 sector,epsilon-subunit [K02114]
* atpB (SOR_1126): proton-translocating ATPase, F0F1 ATP synthase,subunit A [K02108]
* atpF (SOR_1125): proton-translocating ATPase, F0F1 ATP synthase subunit B [K02109]
* atpE (SOR_1127): proton-translocating ATPase, F0F1 ATP synthase,subunit C [K02110]
* SOR_0654: manganese-dependent inorganic pyrophosphatase,putative [K15986; EC 3.6.1.1]

[Modules complete in this genome]
* F-type ATPase, prokaryotes and chloroplasts (M00157)
